Pathway: Biotin metabolism - Pocillopora damicornis (lace coral)
KEGG pathway pdam00780
Organism: Pocillopora damicornis (lace coral) (Eukaryotes > Animals > other Eumetazoa > Cnidarians)
Derived from the reference map by orthology, which does not show that the pathway is active here.
Class: Metabolism > Metabolism of cofactors and vitamins

Reactions:
- Malonyl-[acp] methyl ester => 3-Ketoglutaryl-[acp] methyl ester. Malonyl-[acp] methyl ester + Malonyl-[acyl-carrier protein] <=> 3-Ketoglutaryl-[acp] methyl ester + CO2 + Acyl-carrier protein (R10115, EC 2.3.1.179). Catalysed by 3-oxoacyl-[acyl-carrier-protein] synthase II: 113675922.
- Glutaryl-[acp] methyl ester => 3-Ketopimeloyl-[acp] methyl ester. Glutaryl-[acp] methyl ester + Malonyl-[acyl-carrier protein] <=> 3-Ketopimeloyl-[acp] methyl ester + CO2 + Acyl-carrier protein (R10119, EC 2.3.1.179). Catalysed by 3-oxoacyl-[acyl-carrier-protein] synthase II: 113675922.
- Biotin => Biotinyl-5'-AMP. ATP + Biotin <=> Diphosphate + Biotinyl-5'-AMP (R01074, EC 6.3.4.10, 6.3.4.11, 6.3.4.15, 6.3.4.9). Catalysed by biotin---protein ligase: 113671831.
- Biotinyl-5'-AMP => Holo-[carboxylase]. Biotinyl-5'-AMP + Apo-[carboxylase] <=> AMP + Holo-[carboxylase] (R05145, EC 6.3.4.10, 6.3.4.11, 6.3.4.15, 6.3.4.9). Catalysed by biotin---protein ligase: 113671831.
